CTP biosynthesis via salvage pathway in Candidatus Westeberhardia cardiocondylae

Class: Pyrimidine metabolism. Proteins placed by automatic annotation (unreviewed entries).

Sub-pathway: CTP from cytidine
Step 1 of 3: uridine/cytidine kinase (EC 2.7.1.48). Genes: udk (WEOB_319, A0A0H5BWX8)
  uridine + ATP = UMP + ADP + H(+) [RHEA:16825]
  cytidine + ATP = CMP + ADP + H(+) [RHEA:24674]
